SNARE interactions in vesicular transport - Chrysemys picta (western painted turtle)
KEGG pathway cpic04130
Organism: Chrysemys picta (western painted turtle) (Eukaryotes > Animals > Reptiles > Testudines)
Derived from the reference map by orthology, which does not show that the pathway is active here.
Class: Genetic Information Processing > Folding, sorting and degradation

[Interactions and regulation (reference wiring, genes placed by orthology)]
  VAMP1 group (VAMP1, VAMP2, VAMP3, 101939765 [VAMP2]) activates the complex of SNAP23 + STX1A group (STX1A, STX1B, STX3, STX2, STX4, 101943614 [STX1B_2_3]).
  VAMP4 activates the complex of SNAP23 + STX1A group.
  VAMP4 activates the complex of STX16 + STX6 + VTI1A/VTI1B.
  YKT6 activates the complex of VTI1A/VTI1B + STX8 + STX7.
  BET1 activates the complex of SEC22B + GOSR2 + STX5.
  SEC22B activates the complex of BNIP1 + USE1 + STX18.

[Genes]
  STX1A (101937838): syntaxin-1A isoform X1 [K04560]
  STX1B (101940201): syntaxin-1B [K08486]
  101943614: syntaxin-3-like [K08486]
  STX1B (101947497): syntaxin-1B isoform X1 [K08486]
  STX3 (101951264): syntaxin-3 isoform X4 [K08486]
  STX2 (101952506): syntaxin-2 isoform X1 [K08486]
  STX11 (101938762): syntaxin-11 [K08487]
  STX19 (101940318): syntaxin-19 [K08487]
  STX7 (101932998): syntaxin-7 [K08488]
  STX16 (101944138): syntaxin-16 isoform X1 [K08489]
  STX5 (101934284): syntaxin-5 [K08490]
  STX17 (101941103): syntaxin-17 [K08491]
  STX18 (101946951): syntaxin-18 isoform X1 [K08492]
  VTI1A (101941674): vesicle transport through interaction with t-SNAREs homolog 1A [K08493]
  VTI1B (101950345): vesicle transport through interaction with t-SNAREs homolog 1B [K08493]
  GOSR1 (101953526): Golgi SNAP receptor complex member 1 isoform X1 [K08495]
  GOSR2 (101953005): Golgi SNAP receptor complex member 2 isoform X1 [K08496]
  BNIP1 (101938028): vesicle transport protein SEC20 [K08497]
  STX6 (101941095): syntaxin-6 [K08498]
  STX8 (101949146): syntaxin-8 isoform X1 [K08501]
  BET1 (101942327): BET1 homolog [K08504]
  USE1 (101948416): vesicle transport protein USE1 isoform X2 [K08507]
  SNAP23 (101954137): synaptosomal-associated protein 23 [K08508]
  SNAP29 (101931330): synaptosomal-associated protein 29 isoform X1 [K08509]
  VAMP1 (101941659): vesicle-associated membrane protein 1 isoform X2 [K08510]
  VAMP8 (101940666): vesicle-associated membrane protein 8 [K08512]
  VAMP4 (101948231): vesicle-associated membrane protein 4 [K08513]
  VAMP5 (101940949): vesicle-associated membrane protein 5 [K08514]
  VAMP7 (101934953): vesicle-associated membrane protein 7 isoform X1 [K08515]
  YKT6 (101934867): synaptobrevin homolog YKT6 [K08516]
  SEC22B (101943442): vesicle-trafficking protein SEC22b isoform X1 [K08517]
  STX4 (101937550): syntaxin-4 isoform X2 [K13502]
  VAMP2 (101938173): vesicle-associated membrane protein 2 [K13504]
  101939765: vesicle-associated membrane protein 2-like [K13504]
  VAMP3 (101930979): vesicle-associated membrane protein 3 [K13505]
